Histidine metabolism - Cloacibacillus porcorum
KEGG pathway cpor00340
Organism: Cloacibacillus porcorum (Prokaryotes > Bacteria > Synergistota > Cloacibacillus)
Projected from a reference pathway through KEGG orthologs, so not all of it need apply to this organism.
Class: Metabolism > Amino acid metabolism

Histidine degradation, histidine => N-formiminoglutamate => glutamate (module M00045, complete in this genome)
(1) L-Histidine => Urocanate. L-Histidine <=> Urocanate + Ammonia (R01168, EC 4.3.1.3). Catalysed by histidine ammonia-lyase: BED41_01930, BED41_03740, BED41_07865, BED41_09195, BED41_09200, BED41_09245, BED41_09270, BED41_09275, BED41_15480, BED41_15700.
(2) Urocanate => 4-Imidazolone-5-propanoate. 4-Imidazolone-5-propanoate <=> Urocanate + H2O (R02914, EC 4.2.1.49). Catalysed by urocanate hydratase: BED41_03770, BED41_07860, BED41_08685.
(3) 4-Imidazolone-5-propanoate => N-Formimino-L-glutamate. 4-Imidazolone-5-propanoate + H2O <=> N-Formimino-L-glutamate (R02288, EC 3.5.2.7). Catalysed by imidazolonepropionase: BED41_03775, BED41_07875.
(4) N-Formimino-L-glutamate => N-Formyl-L-glutamate. Reaction R02286. No gene is listed for this step.
(5) N-Formyl-L-glutamate => L-Glutamate. Reaction R00525. No gene is listed for this step.
Alternative to steps 4-5: N-Formimino-L-glutamate => L-Glutamate. N-Formimino-L-glutamate + H2O <=> L-Glutamate + Formamide (R02285, EC 3.5.3.8). Catalysed by formiminoglutamase: BED41_07200. Alternatively: 5-Formiminotetrahydrofolate + L-Glutamate <=> Tetrahydrofolate + N-Formimino-L-glutamate (R02287, EC 2.1.2.5). Catalysed by glutamate formiminotransferase / 5-formyltetrahydrofolate cyclo-ligase: BED41_03785, BED41_07870.

Histidine biosynthesis, PRPP => histidine (module M00026, partly present)
(1) 5-Phospho-alpha-D-ribose 1-diphosphate <=> 1-(5-Phospho-D-ribosyl)-ATP. 1-(5-Phospho-D-ribosyl)-ATP + Diphosphate <=> ATP + 5-Phospho-alpha-D-ribose 1-diphosphate (R01071, EC 2.4.2.17). Catalysed by ATP phosphoribosyltransferase: BED41_14805; ATP phosphoribosyltransferase regulatory subunit: BED41_14810.
(2) 1-(5-Phospho-D-ribosyl)-ATP => Phosphoribosyl-AMP. 1-(5-Phospho-D-ribosyl)-ATP + H2O <=> Phosphoribosyl-AMP + Diphosphate (R04035, EC 3.6.1.31). Catalysed by phosphoribosyl-AMP cyclohydrolase / phosphoribosyl-ATP pyrophosphohydrolase: BED41_14790.
(3) Phosphoribosyl-AMP => 5-(5-Phospho-D-ribosylaminoformimino)-1-(5-phosphoribosyl)-imidazole-4-carboxamide. Phosphoribosyl-AMP + H2O <=> 5-(5-Phospho-D-ribosylaminoformimino)-1-(5-phosphoribosyl)-imidazole-4-carboxamide (R04037, EC 3.5.4.19). Catalysed by phosphoribosyl-AMP cyclohydrolase / phosphoribosyl-ATP pyrophosphohydrolase: BED41_14790.
(4) 5-(5-Phospho-D-ribosylaminoformimino)-1-(5-phosphoribosyl)-imidazole-4-carboxamide <=> N-(5'-Phospho-D-1'-ribulosylformimino)-5-amino-1-(5''-phospho-D-ribosyl)-4-imidazolecarboxamide (R04640, EC 5.3.1.16). Catalysed by phosphoribosylformimino-5-aminoimidazole carboxamide ribotide isomerase: BED41_14795.
(5) N-(5'-Phospho-D-1'-ribulosylformimino)-5-amino-1-(5''-phospho-D-ribosyl)-4-imidazolecarboxamide => D-erythro-1-(Imidazol-4-yl)glycerol 3-phosphate. N-(5'-Phospho-D-1'-ribulosylformimino)-5-amino-1-(5''-phospho-D-ribosyl)-4-imidazolecarboxamide + L-Glutamine <=> D-erythro-1-(Imidazol-4-yl)glycerol 3-phosphate + 1-(5'-Phosphoribosyl)-5-amino-4-imidazolecarboxamide + L-Glutamate (R04558, EC 4.3.2.10). Catalysed by imidazole glycerol-phosphate synthase subunit HisF: BED41_14780; imidazole glycerol-phosphate synthase subunit HisH: BED41_14785.
(6) D-erythro-1-(Imidazol-4-yl)glycerol 3-phosphate => 3-(Imidazol-4-yl)-2-oxopropyl phosphate. D-erythro-1-(Imidazol-4-yl)glycerol 3-phosphate <=> 3-(Imidazol-4-yl)-2-oxopropyl phosphate + H2O (R03457, EC 4.2.1.19). Catalysed by imidazoleglycerol-phosphate dehydratase: BED41_14800.
(7) 3-(Imidazol-4-yl)-2-oxopropyl phosphate <=> L-Histidinol phosphate. L-Histidinol phosphate + 2-Oxoglutarate <=> 3-(Imidazol-4-yl)-2-oxopropyl phosphate + L-Glutamate (R03243, EC 2.6.1.9). Catalysed by histidinol-phosphate aminotransferase: BED41_14820.
(8) L-Histidinol phosphate => L-Histidinol. Reaction R03013. No gene is listed for this step.
(9) L-Histidinol => L-Histidinal. Reaction R03012. No gene is listed for this step.
(10) L-Histidinal => L-Histidine. Reaction R01163. No gene is listed for this step.

Further reactions
Imidazole-4-acetaldehyde => Imidazole-4-acetate. Imidazole-4-acetaldehyde + NAD+ + H2O <=> Imidazole-4-acetate + NADH + H+ (R04065, EC 1.2.1.3). Catalysed by aldehyde dehydrogenase (NAD+): BED41_00575, BED41_15810.

Compounds on the reference map, across all species
L-Glutamate; 2-Oxoglutarate; L-Aspartate; 5-Phospho-alpha-D-ribose 1-diphosphate; L-Histidine; Carnosine; Histamine; N-Formimino-L-glutamate; Urocanate; L-Histidinol; N-Formyl-L-aspartate; N-Formyl-L-glutamate; L-Histidinol phosphate; N(pi)-Methyl-L-histidine; beta-Alanyl-N(pi)-methyl-L-histidine; 3-(Imidazol-4-yl)-2-oxopropyl phosphate; L-Histidinal; 1-(5-Phospho-D-ribosyl)-ATP; Phosphoribosyl-AMP; Imidazole-4-acetate; Imidazol-5-yl-pyruvate; N-Formimino-L-aspartate; 4-Imidazolone-5-propanoate; 1-(5-Phosphoribosyl)imidazole-4-acetate; D-erythro-1-(Imidazol-4-yl)glycerol 3-phosphate; 1-(5'-Phosphoribosyl)-5-amino-4-imidazolecarboxamide; 5-(5-Phospho-D-ribosylaminoformimino)-1-(5-phosphoribosyl)-imidazole-4-carboxamide; N-(5'-Phospho-D-1'-ribulosylformimino)-5-amino-1-(5''-phospho-D-ribosyl)-4-imidazolecarboxamide; N-Methylhistamine; Imidazole-4-acetaldehyde; (1-Ribosylimidazole)-4-acetate; 4-Imidazolone-5-acetate; 4-(beta-Acetylaminoethyl)imidazole; Hydantoin-5-propionate; Imidazole lactate; Ergothioneine; Thiourocanic acid; 4-Oxoglutaramate; Hercynine; Methylimidazole acetaldehyde; Methylimidazoleacetic acid; N-Carbamyl-L-glutamate; Isoglutamine; Formylisoglutamine; Dihydrourocanate; S-(Hercyn-2-yl)-L-cysteine S-oxide; gamma-L-Glutamyl-S-(hercyn-2-yl)-L-cysteine S-oxide

Modules complete in this genome
Histidine degradation, histidine => N-formiminoglutamate => glutamate (M00045)

Related pathways
Pentose phosphate pathway; Purine metabolism; Alanine, aspartate and glutamate metabolism
